Organism: Motilibacter rhizosphaerae. Proteins placed by automatic annotation (unreviewed entries).

Sub-pathway: L-homocysteine from S-adenosyl-L-homocysteine
Step 1 of 1: adenosylhomocysteinase (EC 3.13.2.1). Genes: ahcY (EV189_1933, A0A4Q7NTC9)
  S-adenosyl-L-homocysteine + H2O = L-homocysteine + adenosine [RHEA:21708]

Pathway: L-homocysteine biosynthesis (amino-acid biosynthesis) in Motilibacter rhizosphaerae.
